MapMan bin: Coenzyme metabolism > FMN/FAD biosynthesis > monofunctional GTP cyclohydrolase II (RibA)
Species: Magnolia biondii
Database: MapMan bin assignment (PLAZA 5.0)
Identifier: 7.10.2
Parent bin: Coenzyme metabolism > FMN/FAD biosynthesis

Genes assigned to this bin (1):
- MBI14_g02807_MAGBIO
